Organism: Brassica rapa
Source: PlantRegMap

Genes with the motif in their promoter (1517):
LOC103249170, LOC103827549, LOC103827554, LOC103827567, LOC103827569, LOC103827593, LOC103827597, LOC103827601, LOC103827625, LOC103827634, LOC103827638, LOC103827641, LOC103827753, LOC103827759, LOC103827773, LOC103827830, LOC103827865, LOC103827910, LOC103827959, LOC103827960, LOC103827995, LOC103828053, LOC103828169, LOC103828261, LOC103828315,
LOC103828351, LOC103828383, LOC103828390, LOC103828451, LOC103828580, LOC103828603, LOC103828624, LOC103828626, LOC103828646, LOC103828697, LOC103828703, LOC103828774, LOC103828836, LOC103828845, LOC103828877, LOC103828890, LOC103828946, LOC103829069, LOC103829073, LOC103829074, LOC103829120, LOC103829124, LOC103829161, LOC103829215, LOC103829238,
LOC103829271, LOC103829293, LOC103829296, LOC103829299, LOC103829360, LOC103829405, LOC103829409, LOC103829569, LOC103829588, LOC103829603, LOC103829617, LOC103829691, LOC103829795, LOC103829823, LOC103829841, LOC103829958, LOC103829982, LOC103830110, LOC103830120, LOC103830139, LOC103830156, LOC103830167, LOC103830181, LOC103830240, LOC103830258,
LOC103830280, LOC103830284, LOC103830297, LOC103830303, LOC103830338, LOC103830345, LOC103830411, LOC103830446, LOC103830479, LOC103830513, LOC103830521, LOC103830546, LOC103830607, LOC103830649, LOC103830676, LOC103830769, LOC103830879, LOC103830880, LOC103830933, LOC103830938, LOC103830951, LOC103830979, LOC103830985, LOC103830990, LOC103830996,
LOC103831002, LOC103831168, LOC103831169, LOC103831230, LOC103831249, LOC103831282, LOC103831298, LOC103831317, LOC103831334, LOC103831343, LOC103831345, LOC103831368, LOC103831370, LOC103831376, LOC103831524, LOC103831540, LOC103831610, LOC103831713, LOC103831725, LOC103831732, LOC103831735, LOC103831738, LOC103831749, LOC103831767, LOC103831779,
LOC103831859, LOC103831908, LOC103831953, LOC103831968, LOC103831999, LOC103832022, LOC103832053, LOC103832065, LOC103832189, LOC103832232, LOC103832361, LOC103832367, LOC103832379, LOC103832402, LOC103832469, LOC103832477, LOC103832499, LOC103832500, LOC103832553, LOC103832556, LOC103832557, LOC103832581, LOC103832632, LOC103832656, LOC103832661,
LOC103832673, LOC103832711, LOC103832766, LOC103832794, LOC103832801, LOC103832810, LOC103832833, LOC103832844, LOC103832916, LOC103832956, LOC103832980, LOC103833020, LOC103833039, LOC103833067, LOC103833097, LOC103833235, LOC103833236, LOC103833257, LOC103833317, LOC103833365, LOC103833388, LOC103833392, LOC103833396, LOC103833530, LOC103833598,
LOC103833678, LOC103833690, LOC103833735, LOC103833763, LOC103833776, LOC103833785, LOC103833787, LOC103833795, LOC103833807, LOC103833827, LOC103833828, LOC103833878, LOC103833879, LOC103833886, LOC103833893, LOC103833919, LOC103834092, LOC103834215, LOC103834222, LOC103834234, LOC103834235, LOC103834261, LOC103834312, LOC103834333, LOC103834392,
LOC103834394, LOC103834403, LOC103834405, LOC103834461, LOC103834491, LOC103834588, LOC103834604, LOC103834620, LOC103834656, LOC103834663, LOC103834673, LOC103834686, LOC103834687, LOC103834703, LOC103834718, LOC103834773, LOC103834791, LOC103834835, LOC103834845, LOC103834893, LOC103834915, LOC103834938, LOC103834941, LOC103834978, LOC103835019,
LOC103835033, LOC103835067, LOC103835097, LOC103835121, LOC103835128, LOC103835169, LOC103835192, LOC103835228, LOC103835251, LOC103835252, LOC103835298, LOC103835342, LOC103835347, LOC103835381, LOC103835400, LOC103835448, LOC103835455, LOC103835456, LOC103835457, LOC103835488, LOC103835502, LOC103835531, LOC103835574, LOC103835617, LOC103835652,
LOC103835669, LOC103835672, LOC103835720, LOC103835786, LOC103835830, LOC103835858, LOC103836011, LOC103836016, LOC103836040, LOC103836050, LOC103836130, LOC103836155, LOC103836199, LOC103836204, LOC103836209, LOC103836230, LOC103836239, LOC103836247, LOC103836260, LOC103836378, LOC103836413, LOC103836414, LOC103836436, LOC103836468, LOC103836474,
LOC103836494, LOC103836497, LOC103836571, LOC103836579, LOC103836581, LOC103836614, LOC103836718, LOC103836719, LOC103836749, LOC103836893, LOC103836895, LOC103836922, LOC103836994, LOC103837049, LOC103837118, LOC103837159, LOC103837172, LOC103837254, LOC103837274, LOC103837322, LOC103837348, LOC103837349, LOC103837359, LOC103837440, LOC103837458,
LOC103837470, LOC103837549, LOC103837563, LOC103837564, LOC103837670, LOC103837684, LOC103837686, LOC103837689, LOC103837697, LOC103837745, LOC103837819, LOC103837862, LOC103837906, LOC103838041, LOC103838129, LOC103838233, LOC103838266, LOC103838306, LOC103838382, LOC103838461, LOC103838478, LOC103838602, LOC103838671, LOC103838786, LOC103838792,
LOC103838793, LOC103838865, LOC103838878, LOC103838887, LOC103839020, LOC103839030, LOC103839031, LOC103839073, LOC103839088, LOC103839148, LOC103839149, LOC103839166, LOC103839181, LOC103839212, LOC103839215, LOC103839237, LOC103839258, LOC103839276, LOC103839314, LOC103839325, LOC103839365, LOC103839418, LOC103839420, LOC103839452, LOC103839466,
LOC103839492, LOC103839499, LOC103839503, LOC103839523, LOC103839540, LOC103839621, LOC103839631, LOC103839678, LOC103839738, LOC103839782, LOC103839867, LOC103839882, LOC103839975, LOC103839994, LOC103840013, LOC103840087, LOC103840092, LOC103840174, LOC103840284, LOC103840285, LOC103840295, LOC103840299, LOC103840310, LOC103840314, LOC103840317,
LOC103840386, LOC103840487, LOC103840493, LOC103840498, LOC103840538, LOC103840580, LOC103840584, LOC103840598, LOC103840755, LOC103840773, LOC103840820, LOC103840841, LOC103840893, LOC103840943, LOC103840979, LOC103840981, LOC103841046, LOC103841066, LOC103841113, LOC103841146, LOC103841152, LOC103841192, LOC103841201, LOC103841219, LOC103841241,
LOC103841292, LOC103841319, LOC103841393, LOC103841529, LOC103841545, LOC103841564, LOC103841594, LOC103841597, LOC103841618, LOC103841660, LOC103841663, LOC103841664, LOC103841748, LOC103841859, LOC103841876, LOC103841883, LOC103842037, LOC103842048, LOC103842074, LOC103842081, LOC103842107, LOC103842126, LOC103842140, LOC103842148, LOC103842185,
LOC103842197, LOC103842211, LOC103842212, LOC103842295, LOC103842351, LOC103842383, LOC103842458, LOC103842487, LOC103842494, LOC103842517, LOC103842580, LOC103842586, LOC103842666, LOC103842746, LOC103842749, LOC103842761, LOC103842813, LOC103842816, LOC103842855, LOC103842862, LOC103842864, LOC103842882, LOC103842895, LOC103842939, LOC103843011,
LOC103843021, LOC103843036, LOC103843074, LOC103843212, LOC103843214, LOC103843241, LOC103843271, LOC103843272, LOC103843403, LOC103843405, LOC103843444, LOC103843477, LOC103843486, LOC103843489, LOC103843490, LOC103843511, LOC103843514, LOC103843525, LOC103843535, LOC103843573, LOC103843585, LOC103843627, LOC103843673, LOC103843678, LOC103843681,
LOC103843700, LOC103843771, LOC103843774, LOC103843775, LOC103843801, LOC103843819, LOC103843834, LOC103843970, LOC103843999, LOC103844001, LOC103844003, LOC103844049, LOC103844078, LOC103844091, LOC103844092, LOC103844110, LOC103844155, LOC103844184, LOC103844202, LOC103844206, LOC103844245, LOC103844251, LOC103844270, LOC103844276, LOC103844305,
LOC103844308, LOC103844312, LOC103844356, LOC103844459, LOC103844503, LOC103844518, LOC103844567, LOC103844569, LOC103844572, LOC103844607, LOC103844616, LOC103844627, LOC103844664, LOC103844673, LOC103844749, LOC103844752, LOC103844763, LOC103844789, LOC103844805, LOC103844841, LOC103844844, LOC103844881, LOC103844929, LOC103844949, LOC103844962,
LOC103844964, LOC103844965, LOC103844967, LOC103844988, LOC103845055, LOC103845084, LOC103845134, LOC103845154, LOC103845246, LOC103845249, LOC103845258, LOC103845262, LOC103845303, LOC103845327, LOC103845467, LOC103845552, LOC103845680, LOC103845682, LOC103845717, LOC103845744, LOC103845776, LOC103845785, LOC103845815, LOC103845823, LOC103845834,
LOC103845852, LOC103845862, LOC103845873, LOC103845874, LOC103845931, LOC103845959, LOC103845968, LOC103845980, LOC103845998, LOC103846001, LOC103846007, LOC103846018, LOC103846045, LOC103846101, LOC103846184, LOC103846232, LOC103846286, LOC103846296, LOC103846348, LOC103846349, LOC103846408, LOC103846436, LOC103846481, LOC103846520, LOC103846540,
LOC103846541, LOC103846561, LOC103846571, LOC103846572, LOC103846583, LOC103846603, LOC103846630, LOC103846648, LOC103846649, LOC103846657, LOC103846667, LOC103846777, LOC103846836, LOC103846842, LOC103846856, LOC103846857, LOC103846932, LOC103846944, LOC103846980, LOC103846998, LOC103847003, LOC103847007, LOC103847070, LOC103847085, LOC103847086,
LOC103847187, LOC103847188, LOC103847243, LOC103847262, LOC103847268, LOC103847270, LOC103847282, LOC103847362, LOC103847364, LOC103847372, LOC103847410, LOC103847422, LOC103847428, LOC103847435, LOC103847485, LOC103847519, LOC103847570, LOC103847611, LOC103847643, LOC103847651, LOC103847662, LOC103847720, LOC103847743, LOC103847753, LOC103847804,
LOC103847962, LOC103847980, LOC103847986, LOC103847995, LOC103848057, LOC103848101, LOC103848109, LOC103848136, LOC103848182, LOC103848189, LOC103848202, LOC103848234, LOC103848259, LOC103848263, LOC103848280, LOC103848460, LOC103848484, LOC103848582, LOC103848693, LOC103848758, LOC103848826, LOC103848847, LOC103848856, LOC103848926, LOC103848970,
LOC103848976, LOC103849002, LOC103849024, LOC103849025, LOC103849055, LOC103849103, LOC103849135, LOC103849138, LOC103849141, LOC103849223, LOC103849427, LOC103849498, LOC103849561, LOC103849592, LOC103849642, LOC103849648, LOC103849671, LOC103849674, LOC103849710, LOC103849739, LOC103849756, LOC103849760, LOC103849827, LOC103849865, LOC103849901,
LOC103850065, LOC103850098, LOC103850180, LOC103850181, LOC103850192, LOC103850203, LOC103850233, LOC103850248, LOC103850250, LOC103850266, LOC103850305, LOC103850332, LOC103850436, LOC103850469, LOC103850519, LOC103850534, LOC103850646, LOC103850648, LOC103850714, LOC103850720, LOC103850726, LOC103850736, LOC103850808, LOC103850819, LOC103850856,
LOC103850874, LOC103850934, LOC103850941, LOC103850954, LOC103850966, LOC103850986, LOC103851010, LOC103851036, LOC103851060, LOC103851068, LOC103851088, LOC103851110, LOC103851137, LOC103851183, LOC103851212, LOC103851226, LOC103851268, LOC103851297, LOC103851299, LOC103851312, LOC103851347, LOC103851348, LOC103851365, LOC103851382, LOC103851384,
LOC103851403, LOC103851418, LOC103851572, LOC103851736, LOC103851737, LOC103851754, LOC103851763, LOC103851766, LOC103851772, LOC103851794, LOC103851819, LOC103851875, LOC103851892, LOC103851896, LOC103851911, LOC103852040, LOC103852043, LOC103852044, LOC103852049, LOC103852050, LOC103852076, LOC103852080, LOC103852087, LOC103852088, LOC103852104,
LOC103852124, LOC103852142, LOC103852159, LOC103852221, LOC103852240, LOC103852295, LOC103852309, LOC103852322, LOC103852361, LOC103852372, LOC103852376, LOC103852377, LOC103852401, LOC103852450, LOC103852466, LOC103852490, LOC103852551, LOC103852553, LOC103852554, LOC103852564, LOC103852567, LOC103852570, LOC103852669, LOC103852670, LOC103852676,
LOC103852682, LOC103852697, LOC103852714, LOC103852715, LOC103852743, LOC103852843, LOC103852852, LOC103852863, LOC103852865, LOC103852956, LOC103853005, LOC103853010, LOC103853048, LOC103853052, LOC103853091, LOC103853094, LOC103853097, LOC103853099, LOC103853147, LOC103853171, LOC103853196, LOC103853232, LOC103853252, LOC103853281, LOC103853286,
LOC103853341, LOC103853376, LOC103853458, LOC103853467, LOC103853471, LOC103853494, LOC103853513, LOC103853580, LOC103853673, LOC103853715, LOC103853754, LOC103853763, LOC103853787, LOC103853815, LOC103853826, LOC103853847, LOC103853850, LOC103853880, LOC103854017, LOC103854046, LOC103854108, LOC103854131, LOC103854171, LOC103854215, LOC103854216,
LOC103854240, LOC103854242, LOC103854259, LOC103854311, LOC103854349, LOC103854389, LOC103854392, LOC103854431, LOC103854432, LOC103854470, LOC103854477, LOC103854537, LOC103854584, LOC103854630, LOC103854682, LOC103854785, LOC103854808, LOC103854823, LOC103854934, LOC103854982, LOC103855023, LOC103855100, LOC103855120, LOC103855344, LOC103855352,
LOC103855361, LOC103855362, LOC103855402, LOC103855437, LOC103855511, LOC103855543, LOC103855574, LOC103855578, LOC103855607, LOC103855681, LOC103855692, LOC103855723, LOC103855775, LOC103855829, LOC103855838, LOC103855850, LOC103855851, LOC103855901, LOC103855918, LOC103855982, LOC103856010, LOC103856026, LOC103856031, LOC103856064, LOC103856066,
LOC103856139, LOC103856184, LOC103856186, LOC103856188, LOC103856189, LOC103856194, LOC103856288, LOC103856289, LOC103856323, LOC103856329, LOC103856330, LOC103856441, LOC103856447, LOC103856497, LOC103856519, LOC103856629, LOC103856655, LOC103856727, LOC103856771, LOC103856780, LOC103856834, LOC103856860, LOC103856888, LOC103856918, LOC103856925,
LOC103856984, LOC103857000, LOC103857002, LOC103857008, LOC103857017, LOC103857020, LOC103857171, LOC103857172, LOC103857259, LOC103857262, LOC103857329, LOC103857344, LOC103857350, LOC103857369, LOC103857400, LOC103857409, LOC103857561, LOC103857649, LOC103857683, LOC103857690, LOC103857692, LOC103857721, LOC103857777, LOC103857818, LOC103857824,
LOC103857866, LOC103857942, LOC103857962, LOC103857983, LOC103858017, LOC103858023, LOC103858048, LOC103858049, LOC103858197, LOC103858199, LOC103858200, LOC103858285, LOC103858312, LOC103858380, LOC103858393, LOC103858425, LOC103858480, LOC103858566, LOC103858598, LOC103858660, LOC103858685, LOC103858721, LOC103858780, LOC103858789, LOC103858812,
LOC103858815, LOC103858849, LOC103858860, LOC103858862, LOC103858863, LOC103858900, LOC103858935, LOC103858967, LOC103858968, LOC103859002, LOC103859050, LOC103859067, LOC103859090, LOC103859092, LOC103859149, LOC103859181, LOC103859187, LOC103859196, LOC103859258, LOC103859284, LOC103859291, LOC103859293, LOC103859294, LOC103859344, LOC103859355,
LOC103859414, LOC103859481, LOC103859542, LOC103859552, LOC103859561, LOC103859607, LOC103859621, LOC103859625, LOC103859755, LOC103859796, LOC103859857, LOC103859982, LOC103860008, LOC103860010, LOC103860126, LOC103860232, LOC103860242, LOC103860247, LOC103860303, LOC103860322, LOC103860470, LOC103860505, LOC103860600, LOC103860660, LOC103860690,
LOC103860722, LOC103860735, LOC103860752, LOC103860762, LOC103860786, LOC103860834, LOC103860855, LOC103860909, LOC103861030, LOC103861032, LOC103861077, LOC103861079, LOC103861080, LOC103861091, LOC103861160, LOC103861192, LOC103861223, LOC103861313, LOC103861355, LOC103861446, LOC103861452, LOC103861470, LOC103861474, LOC103861505, LOC103861526,
LOC103861531, LOC103861560, LOC103861578, LOC103861588, LOC103861622, LOC103861641, LOC103861661, LOC103861699, LOC103861725, LOC103861735, LOC103861824, LOC103861844, LOC103861859, LOC103861868, LOC103861876, LOC103861923, LOC103861934, LOC103861935, LOC103861941, LOC103862001, LOC103862008, LOC103862055, LOC103862061, LOC103862064, LOC103862146,
LOC103862174, LOC103862199, LOC103862243, LOC103862258, LOC103862368, LOC103862373, LOC103862375, LOC103862396, LOC103862446, LOC103862448, LOC103862472, LOC103862489, LOC103862493, LOC103862496, LOC103862555, LOC103862568, LOC103862585, LOC103862672, LOC103862714, LOC103862743, LOC103862744, LOC103862791, LOC103862801, LOC103862814, LOC103862844,
LOC103862852, LOC103862873, LOC103862902, LOC103862962, LOC103862970, LOC103863052, LOC103863073, LOC103863092, LOC103863109, LOC103863144, LOC103863177, LOC103863228, LOC103863263, LOC103863278, LOC103863284, LOC103863366, LOC103863395, LOC103863430, LOC103863444, LOC103863453, LOC103863523, LOC103863545, LOC103863550, LOC103863555, LOC103863597,
LOC103863659, LOC103863772, LOC103863782, LOC103863806, LOC103863807, LOC103863808, LOC103863841, LOC103863856, LOC103863907, LOC103863920, LOC103863924, LOC103864018, LOC103864038, LOC103864039, LOC103864065, LOC103864091, LOC103864130, LOC103864186, LOC103864226, LOC103864228, LOC103864237, LOC103864240, LOC103864301, LOC103864328, LOC103864357,
LOC103864367, LOC103864425, LOC103864458, LOC103864471, LOC103864561, LOC103864610, LOC103864619, LOC103864620, LOC103864699, LOC103864716, LOC103864740, LOC103864756, LOC103864781, LOC103864806, LOC103864866, LOC103864919, LOC103864924, LOC103864966, LOC103864985, LOC103865057, LOC103865087, LOC103865114, LOC103865172, LOC103865221, LOC103865241,
LOC103865267, LOC103865281, LOC103865317, LOC103865319, LOC103865384, LOC103865389, LOC103865423, LOC103865433, LOC103865434, LOC103865440, LOC103865460, LOC103865463, LOC103865490, LOC103865491, LOC103865616, LOC103865698, LOC103865730, LOC103865752, LOC103865770, LOC103865772, LOC103865824, LOC103865874, LOC103865891, LOC103865904, LOC103865946,
LOC103865952, LOC103865962, LOC103865975, LOC103865978, LOC103865984, LOC103865998, LOC103866010, LOC103866030, LOC103866034, LOC103866159, LOC103866201, LOC103866209, LOC103866215, LOC103866219, LOC103866225, LOC103866250, LOC103866294, LOC103866309, LOC103866322, LOC103866340, LOC103866386, LOC103866427, LOC103866511, LOC103866519, LOC103866520,
LOC103866550, LOC103866614, LOC103866627, LOC103866648, LOC103866652, LOC103866666, LOC103866682, LOC103866697, LOC103866729, LOC103866737, LOC103866747, LOC103866787, LOC103866831, LOC103866832, LOC103866837, LOC103866842, LOC103866844, LOC103866865, LOC103866889, LOC103866892, LOC103866893, LOC103866942, LOC103866943, LOC103866948, LOC103866950,
LOC103866968, LOC103866995, LOC103867025, LOC103867132, LOC103867181, LOC103867187, LOC103867228, LOC103867249, LOC103867285, LOC103867325, LOC103867329, LOC103867345, LOC103867370, LOC103867442, LOC103867488, LOC103867505, LOC103867511, LOC103867529, LOC103867541, LOC103867552, LOC103867555, LOC103867571, LOC103867575, LOC103867588, LOC103867591,
LOC103867608, LOC103867643, LOC103867646, LOC103867680, LOC103867715, LOC103867740, LOC103867746, LOC103867902, LOC103867923, LOC103867991, LOC103868003, LOC103868011, LOC103868065, LOC103868068, LOC103868098, LOC103868152, LOC103868175, LOC103868269, LOC103868341, LOC103868358, LOC103868366, LOC103868387, LOC103868463, LOC103868476, LOC103868479,
LOC103868532, LOC103868534, LOC103868625, LOC103868718, LOC103868741, LOC103868795, LOC103868801, LOC103868804, LOC103868813, LOC103868845, LOC103868914, LOC103868919, LOC103868921, LOC103868962, LOC103868970, LOC103868982, LOC103868991, LOC103869034, LOC103869035, LOC103869045, LOC103869113, LOC103869161, LOC103869187, LOC103869241, LOC103869265,
LOC103869355, LOC103869426, LOC103869427, LOC103869455, LOC103869500, LOC103869513, LOC103869533, LOC103869588, LOC103869595, LOC103869668, LOC103869672, LOC103869706, LOC103869707, LOC103869726, LOC103869728, LOC103869822, LOC103869884, LOC103869914, LOC103869945, LOC103869956, LOC103869970, LOC103869973, LOC103870001, LOC103870029, LOC103870071,
LOC103870088, LOC103870099, LOC103870125, LOC103870176, LOC103870225, LOC103870240, LOC103870266, LOC103870267, LOC103870276, LOC103870318, LOC103870358, LOC103870467, LOC103870470, LOC103870482, LOC103870524, LOC103870543, LOC103870544, LOC103870563, LOC103870580, LOC103870594, LOC103870638, LOC103870757, LOC103870776, LOC103870799, LOC103870820,
LOC103870878, LOC103870891, LOC103870926, LOC103870946, LOC103870990, LOC103871111, LOC103871118, LOC103871125, LOC103871161, LOC103871202, LOC103871375, LOC103871384, LOC103871398, LOC103871422, LOC103871439, LOC103871572, LOC103871577, LOC103871580, LOC103871585, LOC103871586, LOC103871598, LOC103871648, LOC103871650, LOC103871652, LOC103871705,
LOC103871717, LOC103871762, LOC103871788, LOC103871797, LOC103871831, LOC103871848, LOC103871868, LOC103871870, LOC103871882, LOC103871900, LOC103871901, LOC103871914, LOC103871946, LOC103871989, LOC103872022, LOC103872042, LOC103872055, LOC103872056, LOC103872077, LOC103872107, LOC103872122, LOC103872130, LOC103872136, LOC103872137, LOC103872142,
LOC103872148, LOC103872219, LOC103872228, LOC103872290, LOC103872305, LOC103872323, LOC103872350, LOC103872358, LOC103872360, LOC103872377, LOC103872398, LOC103872399, LOC103872401, LOC103872417, LOC103872445, LOC103872470, LOC103872576, LOC103872602, LOC103872618, LOC103872665, LOC103872769, LOC103872775, LOC103872850, LOC103872851, LOC103872863,
LOC103872875, LOC103872881, LOC103872900, LOC103872951, LOC103872962, LOC103872972, LOC103873004, LOC103873044, LOC103873080, LOC103873113, LOC103873146, LOC103873224, LOC103873236, LOC103873237, LOC103873241, LOC103873259, LOC103873306, LOC103873351, LOC103873403, LOC103873529, LOC103873549, LOC103873561, LOC103873576, LOC103873669, LOC103873700,
LOC103873705, LOC103873756, LOC103873783, LOC103873854, LOC103873891, LOC103873905, LOC103873941, LOC103873944, LOC103873980, LOC103873999, LOC103874020, LOC103874048, LOC103874060, LOC103874094, LOC103874106, LOC103874167, LOC103874176, LOC103874297, LOC103874308, LOC103874329, LOC103874333, LOC103874385, LOC103874386, LOC103874406, LOC103874477,
LOC103874498, LOC103874499, LOC103874512, LOC103874537, LOC103874572, LOC103874639, LOC103874667, LOC103874733, LOC103874744, LOC103874803, LOC103874840, LOC103874876, LOC103874883, LOC103874922, LOC103874925, LOC103874936, LOC103874973, LOC103875018, LOC103875090, LOC103875181, LOC103875193, LOC103875205, LOC103875214, LOC103875237, LOC103875238,
LOC103875282, LOC103875283, LOC103875306, LOC103875318, LOC103875425, LOC103875434, MIR5713, TRNAA-UGC, TRNAC-GCA, TRNAG-GCC, TRNAK-UUU, TRNAL-CAA, TRNAQ-CUG, TRNAQ-UUG, TRNAR-UCG, TRNASTOP-UCA, TRNAT-UGU

Regulon: LOC103873222 targets
